Congenital generalized lipodystrophy
Organism: Pan troglodytes. WikiPathways WP5101.
This pathway was inferred from Homo sapiens pathway WP5101.gpml (WP5101_r141121) with a 95.0% conversion rate.
Classified as: disease pathway; congenital generalized lipodystrophy type 3; congenital generalized lipodystrophy type 4; congenital generalized lipodystrophy type 2; congenital generalized lipodystrophy; congenital generalized lipodystrophy type 1

Congenital generalized lipodystrophy (CGL) is divided into four subtypes. Type 1 is mainly caused by mutations in AGPAT2 gene, subtype 2 by BSCL2 mutations, type  3 by CAV1 mutations and type 4 by CAVIN1 mutations. 

Patients with CGL show a near total absence of body fat which starts either at birth or shortly after. There are also metabolic abnormalities. Type 1 CGL shows loss of metabolically active adipose tissue. Type 2 CGL has a general absence of adipose tissue. Patients with type 3 CGL show vitamin D resistance, hypocalcemia, hypomagnesemia and have a short stature. Patients with type 4 CGL show myopathy, skeletal abnormalities, cardiac arrhythmias, pyloric stenosis and gastrointestinal motility problems.

Steps of the pathway (the order is not curated; it follows the arrows of the diagram):
1. Congenital generalized lipodystrophy (CGL) leads to CGL type 4
2. Congenital generalized lipodystrophy (CGL) leads to CGL type 1
3. Congenital generalized lipodystrophy (CGL) leads to CGL type 2
4. Congenital generalized lipodystrophy (CGL) leads to CGL type 3
5. AGPAT2 leads to Lysophosphatidic acid (catalysed by GPAT3; PMID 28588114)
6. Lysophosphatidic acid is converted to Phosphatidic acid (catalysed by AGPAT2; PMID 28588114, 29908837)
7. Phosphatidic acid is converted to Diacylglycerol (catalysed by BSCL2, LPIN3:LPIN2:LPIN1 complex; PMID 28588114, 31351098, 33203880)
8. Diacylglycerol is converted to Triacylglycerol (catalysed by DGAT2:DGAT1 complex; PMID 28588114)
9. Triacylglycerol inhibits IRS1 (PMID 23443243)
10. IRS1 stimulates PIK3CA (PMID 30328953)
11. PIK3CA stimulates AKT2 (PMID 30328953)
12. AKT2 leads to Adipogenesis (PMID 30328953)
13. INS stimulates CAVIN1 (PMID 31126986)
14. INS binds IRS1 (PMID 30328953)
15. CAVIN1 leads to CGL type 4 (PMID 29989768, 26239609)
16. CAVIN1 binds CAV1 (PMID 26239609)
17. CAV1 leads to CGL type 3 (PMID 29989768, 26239609)
18. CAV1 binds CAV1:CAVIN1 complex (PMID 26239609)
19. CAV1:CAVIN1 complex stimulates Translocates FA to lipid droplets (PMID 28476236)
20. CAV1:CAVIN1 complex binds IRS1 (Binds to receptor; PMID 27852311)
21. GPAT3 leads to Loss of metabolically active adipose tissue (PMID 32094408)
22. GPAT3 leads to Loss of lipid droplet formation (PMID 32094408)
23. Loss of metabolically active adipose tissue leads to CGL type 1 (PMID 29989768)
24. Loss of lipid droplet formation leads to CGL type 2 (PMID 29989768, 31351098)
25. BSCL2 leads to Loss of lipid droplet formation (PMID 29989768, 31351098)
26. BSCL2 -> BSCL2 (transcription/translation) (PMID 31708432, 27879284)
27. HIF1A stimulates AGPAT2 (PMID 29908837)
28. AGPAT2 leads to Loss of metabolically active adipose tissue (PMID 29989768, 27408775)
29. FYN binds GRB2 (catalysed by CAV1:CAVIN1 complex; PMID 9741627)
30. LPIN3:LPIN2:LPIN1 complex -- Loss of metabolically active adipose tissue (PMID 29989768)
31. ITGB4 stimulates [RAS-ERK] (catalysed by GRB2; PMID 9741627, 27009876)
32. [RAS-ERK] stimulates Cell cycle progression (PMID 17126425)

Gene products (18): IRS1, DGAT2, PIK3CA, DGAT1, GPAT3, AKT2, ITGB4, GRB2, INS, HIF1A, CAV1, BSCL2, FYN, CAVIN1, AGPAT2, LPIN3, LPIN2, LPIN1

Small molecules: Triacylglycerol (CHEBI:17855), Phosphatidic acid (CHEBI:16337), Diacylglycerol (CHEBI:85682), Lysophosphatidic acid (ChEMBL117021)

Linked pathways: RAS-ERK
Diagram labels: Mutations; Methylatioin; Metabolite; Gene/protein; Pathway; Disease
Notes on components:
- BSCL2: Protein of BSCL2
- CAVIN1: Also known as PTRF
References:
- Song L et al. (2020) Proto-oncogene Src links lipogenesis via lipin-1 to breast cancer malignancy. Nat Commun. PMID 33203880
- Gao M et al. (2019) The biogenesis of lipid droplets: Lipids take center stage. Prog Lipid Res. PMID 31351098
- Sim MFM et al. (2020) Oligomers of the lipodystrophy protein seipin may co-ordinate GPAT3 and AGPAT2 enzymes to facilitate adipocyte differentiation. Sci Rep. PMID 32094408
- Patni N et al. (2015) Congenital generalized lipodystrophies--new insights into metabolic dysfunction. Nat Rev Endocrinol. PMID 26239609
- Wary KK et al. (1998) A requirement for caveolin-1 and associated kinase Fyn in integrin signaling and anchorage-dependent cell growth. Cell. PMID 9741627
- Cautivo KM et al. (2016) AGPAT2 is essential for postnatal development and maintenance of white and brown adipose tissue. Mol Metab. PMID 27408775
- Nwosu ZC et al. (2016) Caveolin-1 in the regulation of cell metabolism: a cancer perspective. Mol Cancer. PMID 27852311
- Driver T et al. (2017) Two Glycerol-3-Phosphate Dehydrogenases fromChlamydomonasHave Distinct Roles in Lipid Metabolism. Plant Physiol. PMID 28588114
- Lightbourne M et al. (2017) Genetics of Lipodystrophy. Endocrinol Metab Clin North Am. PMID 28476236
- Czech MP et al. (2013) Insulin signalling mechanisms for triacylglycerol storage. Diabetologia. PMID 23443243
- Akinci B et al. (2000) Lipodystrophy Syndromes: Presentation and Treatment . PMID 29989768
- Wang H et al. (2019) Cavin-1/PTRF mediates insulin-dependent focal adhesion remodeling and ameliorates high-fat diet-induced inflammatory responses in mice. J Biol Chem. PMID 31126986
- Triantafyllou EA et al. (2018) Expression of AGPAT2, an enzyme involved in the glycerophospholipid/triacylglycerol biosynthesis pathway, is directly regulated by HIF-1 and promotes survival and etoposide resistance of cancer cells under hypoxia. Biochim Biophys Acta Mol Cell Biol Lipids. PMID 29908837
- Chung J et al. (2019) LDAF1 and Seipin Form a Lipid Droplet Assembly Complex. Dev Cell. PMID 31708432
- Xu L et al. (2016) Caveolin-1 is a checkpoint regulator in hypoxia-induced astrocyte apoptosis via Ras/Raf/ERK pathway. Am J Physiol Cell Physiol. PMID 27009876
- McCubrey JA et al. (2007) Roles of the Raf/MEK/ERK pathway in cell growth, malignant transformation and drug resistance. Biochim Biophys Acta. PMID 17126425
- Machado-Neto JA et al. (2018) Insulin Substrate Receptor (IRS) proteins in normal and malignant hematopoiesis. Clinics (Sao Paulo). PMID 30328953
- Salo VT et al. (2016) Seipin regulates ER-lipid droplet contacts and cargo delivery. EMBO J. PMID 27879284